Integrated stress response (ISR) signaling pathway - Corynebacterium argentoratense
KEGG pathway caz04156
Organism: Corynebacterium argentoratense (Prokaryotes > Bacteria > Actinomycetota > Corynebacterium)
Projected from a reference pathway through KEGG orthologs, so not all of it need apply to this organism.
Class: Cellular Processes > Cell growth and death

[Genes]
* CARG_01825: hypothetical protein [K04079]
* CARG_01120: tRNA-Met [K14230]
* CARG_02085: tRNA-Met [K14230]
* CARG_07090: tRNA-Met [K14230]
* dnaK (CARG_09005): molecular chaperone DnaK [K04043]
* groEL (CARG_08040): molecular chaperone GroEL [K04077; EC 5.6.1.7]
* groEL (CARG_08790): molecular chaperone GroEL [K04077; EC 5.6.1.7]
